Organism: [Bacillus] enclensis. Proteins placed by automatic annotation (unreviewed entries).

Member: phosphatidylglycerol--prolipoprotein diacylglyceryl transferase (EC 2.5.1.145). Genes: lgt (GA0061094_3697, A0A0V8HBL2)
  L-cysteinyl-[prolipoprotein] + a 1,2-diacyl-sn-glycero-3-phospho-(1'-sn-glycerol) = an S-1,2-diacyl-sn-glyceryl-L-cysteinyl-[prolipoprotein] + sn-glycerol 1-phosphate + H(+) [RHEA:56712]

Pathway: lipoprotein biosynthesis (diacylglyceryl transfer) (protein modification) in [Bacillus] enclensis.
